Mycolic acid biosynthesis - Nanchangia anserum
KEGG pathway wik00074
Organism: Nanchangia anserum (Prokaryotes > Bacteria > Actinomycetota > Nanchangia)
Derived from the reference map by orthology, which does not show that the pathway is active here.
Class: Metabolism > Lipid metabolism

Reactions
* Acetyl-CoA => Malonyl-CoA. ATP + Acetyl-CoA + HCO3- <=> ADP + Orthophosphate + Malonyl-CoA (R00742, EC 6.4.1.2). Catalysed by acetyl-CoA/propionyl-CoA/long-chain acyl-CoA carboxylase, biotin carboxylase, biotin carboxyl carrier protein: H8R18_08430.
* Very-long-chain acyl-CoA => Very-long-chain alpha-carboxyacyl-CoA. ATP + Very-long-chain acyl-CoA + HCO3- <=> ADP + Orthophosphate + Very-long-chain alpha-carboxyacyl-CoA (R13256, EC 6.4.1.-). Catalysed by acetyl-CoA/propionyl-CoA/long-chain acyl-CoA carboxylase, biotin carboxylase, biotin carboxyl carrier protein: H8R18_08430.
* Apo-[acyl-carrier protein] => Acyl-carrier protein. CoA + Apo-[acyl-carrier protein] <=> Adenosine 3',5'-bisphosphate + Acyl-carrier protein (R01625, EC 2.7.8.7). Catalysed by holo-[acyl-carrier protein] synthase: H8R18_08445.

Other genes on the map
* H8R18_05360: hypothetical protein [K02078]
